MapMan bin: Cell cycle organisation > mitosis and meiosis > meiotic recombination > DNA strand exchange > HOP2-MND1 presynaptic filament stabilization complex > component MND1
Species: Arabidopsis thaliana
Database: MapMan bin assignment (PLAZA 5.0)
Identifier: 13.3.5.4.5.1
Parent bin: Cell cycle organisation > mitosis and meiosis > meiotic recombination > DNA strand exchange > HOP2-MND1 presynaptic filament stabilization complex

Genes assigned to this bin (1):
- ATMND1 (Mnd1 family protein)
